Ribosome biogenesis in eukaryotes - Trichinella spiralis
KEGG pathway tsp03008
Organism: Trichinella spiralis (Eukaryotes > Animals > other Ecdysozoa > Nematodes)
The steps and any description are KEGG's general ones. This genome's genes are matched to them by orthology.
Class: Genetic Information Processing > Translation

## Genes
Tsp_04474: casein kinase II subunit beta [K03115]
Tsp_04477: casein kinase II subunit beta [K03115]
Tsp_00251: casein kinase II subunit alpha' [K03097; EC 2.7.11.1]
Tsp_02842: hypothetical protein [K14544]
Tsp_09027: gastric cancer antigen Zg14 [K14545]
Tsp_04270: hypothetical protein [K14546]
Tsp_02638: putative U3 small nucleolar RNA-associated protein 15-like protein [K14549]
Tsp_06405: hypothetical protein [K14550]
Tsp_04880: hypothetical protein [K14552]
Tsp_01679: U3 small nucleolar RNA-associated protein 18-like protein [K14553]
Tsp_06424: WD domain, G-beta repeat-containing domain protein [K14555]
Tsp_00117: putative WD repeat-containing protein 3 [K14556]
Tsp_04350: U3 small nucleolar RNA-associated protein 6-like protein [K14557]
Tsp_02374: periodic tryptophan protein 2-like protein [K14558]
Tsp_00911: putative U3 small nucleolar ribonucleoprotein MPP10 [K14559]
Tsp_06916: U3 small nucleolar ribonucleoprotein IMP4 [K14561]
Tsp_01344: rRNA 2'-O-methyltransferase fibrillarin [K14563; EC 2.1.1.-]
Tsp_01355: putative snoRNA binding domain protein [K14564]
Tsp_10405: putative snoRNA binding domain protein [K14565]
Tsp_00865: putative H/ACA ribonucleoprotein complex subunit 4 [K11131; EC 5.4.99.-]
Tsp_12947: H/ACA ribonucleo protein complex subunit 2 [K11129]
Tsp_13708: H/ACA ribonucleo protein complex subunit 2 [K11129]
Tsp_00501: rRNA-processing protein FCF1 [K14566]
Tsp_12801: hypothetical protein [K14567]
Tsp_08374: U3 small nucleolar RNA-associated protein 14 [K14567]
Tsp_06192: putative RNase3 domain protein [K03685; EC 3.1.26.3]
Tsp_04549: multicopy suppressor of Ras1 [K14568; EC 2.1.1.260]
Tsp_03461: hypothetical protein [K14569]
Tsp_06936: N-acetyltransferase 10 [K14521; EC 2.3.1.-]
Tsp_06939: N-acetyltransferase 10 [K14521; EC 2.3.1.-]
Tsp_02777: 18S rRNA biogenesis protein RCL1 [K11108]
Tsp_10856: hypothetical protein [K14523; EC 3.1.26.5]
Tsp_12805: Rpp14 family protein [K03537; EC 3.1.26.5]
Tsp_00671: hypothetical protein [K14525; EC 3.1.26.5]
Tsp_06077: ribonuclease P protein subunit p20 [K14527; EC 3.1.26.5]
Tsp_10280: hypothetical protein [K03539; EC 3.1.26.5]
Tsp_02449: putative HMG box [K03539; EC 3.1.26.5]
Tsp_09594: exonuclease superfamily [K14570; EC 3.1.-.-]
Tsp_01099: exonuclease family protein [K14570; EC 3.1.-.-]
Tsp_08094: 5'-3' exoribonuclease 2 [K12619; EC 3.1.13.-]
Tsp_00145: nucleolar GTP-binding protein 1 [K06943]
Tsp_02671: nuclear GTP-binding protein NUG1 [K14538]
Tsp_13264: putative small GTP-binding protein domain protein [K14538]
Tsp_09896: putative ATPase, AAA family [K14571]
Tsp_01457: putative midasin [K14572]
Tsp_06220: putative RNA recognition motif protein [K14573]
Tsp_04091: GTP-binding nuclear protein ran-1 [K07936]
Tsp_03075: CRM1 C family protein [K14290]
Tsp_03870: 60S ribosomal export protein Nmd3 [K07562]
Tsp_03999: nuclear RNA export factor 1 [K14284]
Tsp_07767: eukaryotic translation initiation factor 6 [K03264]
Tsp_05118: ribosome maturation protein SBDS [K14574]
Tsp_08007: putative elongation factor Tu GTP binding domain protein [K14536; EC 3.6.5.-]
Tsp_09539: adenylate kinase isoenzyme 6 [K18532; EC 2.7.4.3]
Tsp_08684: serine/threonine-protein kinase RIO1 [K07178; EC 2.7.11.1]
Tsp_08793: serine/threonine-protein kinase RIO2 [K07179; EC 2.7.11.1]
